One subsystem of KBase model GCF_000389965.1, a genome-scale metabolic model of Actinoplanes sp. N902-109: 57 reactions and 79 genes.
The model file names no subsystems; reactions are grouped by the subsystem or pathway that their identifiers have in BiGG, VMH, KEGG or MetaCyc, so a group may be only a fragment of its pathway.

1. Lead (Pb+2) ABC transporter
   H2O [cytosol] + ATP [cytosol] + Pb [cytosol] => ADP [cytosol] + Phosphate [cytosol] + H+ [cytosol] + Pb [extracellular space]
   Genes: L083_RS34045 and L083_RS26490 and L083_RS13120

2. oligopeptide-transporting ATPase, EC 3.6.3.23, 3.A.1.5.-
   H2O [cytosol] + ATP [cytosol] + L-alanylglycine [extracellular space] => ADP [cytosol] + Phosphate [cytosol] + H+ [cytosol] + L-alanylglycine [cytosol]
   Genes: (L083_RS26645 and L083_RS05090 and L083_RS22650 and L083_RS13370 and L083_RS38515) or (L083_RS05080 and L083_RS13375) or (L083_RS38520 and L083_RS16130 and L083_RS05085 and L083_RS13365) or (L083_RS20190 and L083_RS13360 and L083_RS22635) or (L083_RS19770 and L083_RS16120 and L083_RS07720 and L083_RS26680 and L083_RS38530 and L083_RS05070 and L083_RS26635)

3. Dipeptide transport via ABC system (ala-thr), EC 3.A.1.5.-
   H2O [cytosol] + ATP [cytosol] + ala-L-Thr-L [extracellular space] => ADP [cytosol] + Phosphate [cytosol] + H+ [cytosol] + ala-L-Thr-L [cytosol]
   Genes: (L083_RS26645 and L083_RS05090 and L083_RS22650 and L083_RS13370 and L083_RS38515) or (L083_RS05080 and L083_RS13375) or (L083_RS38520 and L083_RS16130 and L083_RS05085 and L083_RS13365) or (L083_RS20190 and L083_RS13360 and L083_RS22635) or (L083_RS19770 and L083_RS16120 and L083_RS07720 and L083_RS26680 and L083_RS38530 and L083_RS05070 and L083_RS26635)

4. phosphate ABC transporter permease protein
   PPi [cytosol] + H+ [cytosol] => PPi [extracellular space] + H+ [extracellular space]
   Genes: L083_RS25670 and L083_RS37685

5. Dipeptide transport via ABC system (ala-glu), EC 3.A.1.5.-
   H2O [cytosol] + ATP [cytosol] + ala-L-glu-L [extracellular space] => ADP [cytosol] + Phosphate [cytosol] + H+ [cytosol] + ala-L-glu-L [cytosol]
   Genes: (L083_RS26645 and L083_RS05090 and L083_RS22650 and L083_RS13370 and L083_RS38515) or (L083_RS05080 and L083_RS13375) or (L083_RS38520 and L083_RS16130 and L083_RS05085 and L083_RS13365) or (L083_RS20190 and L083_RS13360 and L083_RS22635) or (L083_RS19770 and L083_RS16120 and L083_RS07720 and L083_RS26680 and L083_RS38530 and L083_RS05070 and L083_RS26635)

6. salicin transport via PEP:Pyr PTS
   Phosphoenolpyruvate [cytosol] + Salicin [extracellular space] <=> Pyruvate [cytosol] + Salicin-6P [cytosol]
   Genes: L083_RS03240 and L083_RS03245 and L083_RS21685

7. ATP phosphohydrolase (disaccharide-importing), EC 3.6.3.18
   H2O [cytosol] + ATP [cytosol] + LACT [extracellular space] => ADP [cytosol] + Phosphate [cytosol] + H+ [cytosol] + LACT [cytosol]
   Genes: L083_RS18400

8. oligopeptide-transporting ATPase, EC 3.6.3.23, 3.A.1.5.-
   H2O [cytosol] + ATP [cytosol] + Cys-Gly [extracellular space] => ADP [cytosol] + Phosphate [cytosol] + H+ [cytosol] + Cys-Gly [cytosol]
   Genes: (L083_RS26645 and L083_RS05090 and L083_RS38515 and L083_RS13370 and L083_RS22650) or (L083_RS05080 and L083_RS13375) or (L083_RS05085 and L083_RS16130 and L083_RS38520 and L083_RS13365) or (L083_RS22635 and L083_RS13360 and L083_RS20190) or (L083_RS19770 and L083_RS16120 and L083_RS07720 and L083_RS26680 and L083_RS38530 and L083_RS05070 and L083_RS26635)

9. Ammonia transport via diffusion
   NH3 [extracellular space] <=> NH3 [cytosol]
   Genes: L083_RS33415

10. nickel transport via ABC system, EC 3.6.3.24, 7.2.2.i
   H2O [cytosol] + ATP [cytosol] + Ni2+ [extracellular space] => ADP [cytosol] + Phosphate [cytosol] + H+ [cytosol] + Ni2+ [cytosol]
   Genes: L083_RS17235 and L083_RS20520

11. hexanesulfonate transport via ABC system
   H2O [cytosol] + ATP [cytosol] + hexanesulfonate [extracellular space] => ADP [cytosol] + Phosphate [cytosol] + H+ [cytosol] + hexanesulfonate [cytosol]
   Genes: L083_RS26725 and L083_RS22700 and L083_RS26730 and L083_RS26735

12. oligopeptide-transporting ATPase, EC 3.6.3.23, 3.A.1.5.-
   H2O [cytosol] + ATP [cytosol] + Gly-Met [extracellular space] => ADP [cytosol] + Phosphate [cytosol] + H+ [cytosol] + Gly-Met [cytosol]
   Genes: (L083_RS26645 and L083_RS05090 and L083_RS38515 and L083_RS13370 and L083_RS22650) or (L083_RS05080 and L083_RS13375) or (L083_RS05085 and L083_RS16130 and L083_RS38520 and L083_RS13365) or (L083_RS22635 and L083_RS20190 and L083_RS13360) or (L083_RS19770 and L083_RS16120 and L083_RS07720 and L083_RS26680 and L083_RS38530 and L083_RS05070 and L083_RS26635)

13. cytochrome oxidase bo3 (ubiquinol-8: 2.5 protons)
   0.5 O2 [cytosol] + 2.5 H+ [cytosol] + Ubiquinol-8 [cytosol] => H2O [cytosol] + 2.5 H+ [extracellular space] + Ubiquinone-8 [cytosol]
   Genes: (L083_RS22165 and L083_RS22170 and L083_RS22535 and L083_RS22540) or L083_RS09625 or (L083_RS09390 and L083_RS09395) or L083_RS22530

14. oligopeptide-transporting ATPase, EC 3.6.3.23, 3.A.1.5.-
   H2O [cytosol] + ATP [cytosol] + ala-L-asp-L [extracellular space] => ADP [cytosol] + Phosphate [cytosol] + H+ [cytosol] + ala-L-asp-L [cytosol]
   Genes: (L083_RS26645 and L083_RS05090 and L083_RS22650 and L083_RS13370 and L083_RS38515) or (L083_RS05080 and L083_RS13375) or (L083_RS38520 and L083_RS16130 and L083_RS05085 and L083_RS13365) or (L083_RS20190 and L083_RS13360 and L083_RS22635) or (L083_RS19770 and L083_RS16120 and L083_RS07720 and L083_RS26680 and L083_RS38530 and L083_RS05070 and L083_RS26635)

15. Gly-Phe ABC transporters, EC 3.A.1.5.-
   H2O [cytosol] + ATP [cytosol] + Gly-Phe [extracellular space] => ADP [cytosol] + Phosphate [cytosol] + H+ [cytosol] + Gly-Phe [cytosol]
   Genes: (L083_RS26645 and L083_RS05090 and L083_RS22650 and L083_RS13370 and L083_RS38515) or (L083_RS05080 and L083_RS13375) or (L083_RS05085 and L083_RS16130 and L083_RS38520 and L083_RS13365) or (L083_RS20190 and L083_RS13360 and L083_RS22635) or (L083_RS19770 and L083_RS16120 and L083_RS07720 and L083_RS26680 and L083_RS38530 and L083_RS05070 and L083_RS26635)

16. ferrichrome transport via ABC system
   H2O [cytosol] + ATP [cytosol] + Ferrichrome [extracellular space] => ADP [cytosol] + Phosphate [cytosol] + H+ [cytosol] + Ferrichrome [cytosol]
   Genes: L083_RS20710 and L083_RS20705 and L083_RS20700

17. Butyro-betaine ABC transport
   H2O [cytosol] + ATP [cytosol] + Butyro-betaine [extracellular space] => ADP [cytosol] + Phosphate [cytosol] + H+ [cytosol] + Butyro-betaine [cytosol]
   Genes: L083_RS19815

18. Gly-Cys ABC transporters, EC 3.A.1.5.-
   H2O [cytosol] + ATP [cytosol] + Gly-Cys [extracellular space] => ADP [cytosol] + Phosphate [cytosol] + H+ [cytosol] + Gly-Cys [cytosol]
   Genes: (L083_RS26645 and L083_RS05090 and L083_RS38515 and L083_RS13370 and L083_RS22650) or (L083_RS05080 and L083_RS13375) or (L083_RS05085 and L083_RS16130 and L083_RS38520 and L083_RS13365) or (L083_RS22635 and L083_RS20190 and L083_RS13360) or (L083_RS19770 and L083_RS16120 and L083_RS07720 and L083_RS26680 and L083_RS38530 and L083_RS05070 and L083_RS26635)

19. oligopeptide-transporting ATPase, EC 3.6.3.23, 3.A.1.5.-
   H2O [cytosol] + ATP [cytosol] + Gly-Gln [extracellular space] => ADP [cytosol] + Phosphate [cytosol] + H+ [cytosol] + Gly-Gln [cytosol]
   Genes: (L083_RS26645 and L083_RS05090 and L083_RS22650 and L083_RS13370 and L083_RS38515) or (L083_RS05080 and L083_RS13375) or (L083_RS38520 and L083_RS16130 and L083_RS05085 and L083_RS13365) or (L083_RS20190 and L083_RS13360 and L083_RS22635) or (L083_RS19770 and L083_RS16120 and L083_RS07720 and L083_RS26680 and L083_RS38530 and L083_RS05070 and L083_RS26635)

20. ATP phosphohydrolase (vitamin B12-importing), EC 3.6.3.33
   H2O [cytosol] + ATP [cytosol] + Vitamin B12r [extracellular space] => ADP [cytosol] + Phosphate [cytosol] + H+ [cytosol] + Vitamin B12r [cytosol]
   Genes: L083_RS21350

21. D-galactonate transport via proton symport, reversible
   H+ [extracellular space] + D-Galactonate [extracellular space] <=> H+ [cytosol] + D-Galactonate [cytosol]
   Genes: L083_RS19445

22. monosaccharide-transporting ATPase, EC 3.6.3.17
   H2O [cytosol] + ATP [cytosol] + Thyminose [extracellular space] => ADP [cytosol] + Phosphate [cytosol] + H+ [cytosol] + Thyminose [cytosol]
   Genes: L083_RS02775 and L083_RS02790 and L083_RS27400 and L083_RS38200 and L083_RS08200 and L083_RS18330 and L083_RS02785 and L083_RS18335

23. Arsenate transporter
   Arsenate [cytosol] => Arsenate [extracellular space]
   Genes: L083_RS38590

24. Inorganic phosphate transporter, EC 2.A.20.-.-
   Phosphate [cytosol] + H+ [cytosol] => Phosphate [extracellular space] + H+ [extracellular space]
   Genes: L083_RS25670 and L083_RS37685

25. ZN2t4
   Zn2+ [cytosol] + H+ [extracellular space] + K+ [extracellular space] <=> Zn2+ [extracellular space] + H+ [cytosol] + K+ [cytosol]
   Genes: L083_RS08630

26. Gly-Try ABC transporters, EC 3.A.1.5.-
   H2O [cytosol] + ATP [cytosol] + Gly-Tyr [extracellular space] => ADP [cytosol] + Phosphate [cytosol] + H+ [cytosol] + Gly-Tyr [cytosol]
   Genes: (L083_RS26645 and L083_RS05090 and L083_RS22650 and L083_RS13370 and L083_RS38515) or (L083_RS05080 and L083_RS13375) or (L083_RS38520 and L083_RS16130 and L083_RS05085 and L083_RS13365) or (L083_RS22635 and L083_RS20190 and L083_RS13360) or (L083_RS19770 and L083_RS16120 and L083_RS07720 and L083_RS26680 and L083_RS38530 and L083_RS05070 and L083_RS26635)

27. Proton sodium antiport
   H+ [cytosol] + Na+ [extracellular space] <=> H+ [extracellular space] + Na+ [cytosol]
   Genes: (L083_RS12445 and L083_RS21595) or (L083_RS29835 and L083_RS14275 and L083_RS03430 and L083_RS05695 and L083_RS03540 and L083_RS29620) or (L083_RS29835 and L083_RS14275 and L083_RS03430 and L083_RS05695 and L083_RS03540 and L083_RS29620)

28. cobalt transport in/out via permease (no H+)
   Co2+ [cytosol] <=> Co2+ [extracellular space]
   Genes: L083_RS30605

29. arsenobetaine transport in via ABC system
   H2O [cytosol] + ATP [cytosol] + ARSENOBETAINE [extracellular space] => ADP [cytosol] + Phosphate [cytosol] + H+ [cytosol] + ARSENOBETAINE [cytosol]
   Genes: L083_RS19815

30. oligopeptide-transporting ATPase, EC 3.6.3.23, 3.A.1.5.-
   H2O [cytosol] + ATP [cytosol] + Ala-Leu [extracellular space] => ADP [cytosol] + Phosphate [cytosol] + H+ [cytosol] + Ala-Leu [cytosol]
   Genes: (L083_RS26645 and L083_RS05090 and L083_RS22650 and L083_RS13370 and L083_RS38515) or (L083_RS05080 and L083_RS13375) or (L083_RS05085 and L083_RS16130 and L083_RS38520 and L083_RS13365) or (L083_RS20190 and L083_RS13360 and L083_RS22635) or (L083_RS19770 and L083_RS16120 and L083_RS07720 and L083_RS26680 and L083_RS38530 and L083_RS05070 and L083_RS26635)

31. nitrate-transporting ATPase, EC 3.6.3.26, 7.3.2.e
   H2O [cytosol] + ATP [cytosol] + Nitrate [extracellular space] => ADP [cytosol] + Phosphate [cytosol] + H+ [cytosol] + Nitrate [cytosol]
   Genes: L083_RS30505

32. nitrate transport in via proton symport
   H+ [extracellular space] + Nitrate [extracellular space] <=> H+ [cytosol] + Nitrate [cytosol]
   Genes: L083_RS20060

33. cadminum transport out via antiport
   H+ [extracellular space] + K+ [extracellular space] + Cd2+ [cytosol] <=> H+ [cytosol] + K+ [cytosol] + Cd2+ [extracellular space]
   Genes: L083_RS08630

34. cysteate transport via ABC system
   H2O [cytosol] + ATP [cytosol] + L-Cysteate [extracellular space] => ADP [cytosol] + Phosphate [cytosol] + H+ [cytosol] + L-Cysteate [cytosol]
   Genes: L083_RS26725 and L083_RS22700 and L083_RS26730 and L083_RS26735

35. oligopeptide-transporting ATPase, EC 3.6.3.23
   H2O [cytosol] + ATP [cytosol] + gly-asp-L [extracellular space] => ADP [cytosol] + Phosphate [cytosol] + H+ [cytosol] + gly-asp-L [cytosol]
   Genes: (L083_RS26645 and L083_RS05090 and L083_RS22650 and L083_RS13370 and L083_RS38515) or (L083_RS05080 and L083_RS13375) or (L083_RS38520 and L083_RS16130 and L083_RS05085 and L083_RS13365) or (L083_RS20190 and L083_RS13360 and L083_RS22635) or (L083_RS19770 and L083_RS16120 and L083_RS07720 and L083_RS26680 and L083_RS38530 and L083_RS05070 and L083_RS26635)

36. MOPS transport via ABC system
   H2O [cytosol] + ATP [cytosol] + MOPS [extracellular space] => ADP [cytosol] + Phosphate [cytosol] + H+ [cytosol] + MOPS [cytosol]
   Genes: L083_RS26725 and L083_RS22700 and L083_RS26730 and L083_RS26735

37. Hypoxanthine ion-coupled transport
   H+ [extracellular space] + HYXN [extracellular space] <=> H+ [cytosol] + HYXN [cytosol]
   Genes: L083_RS02490

38. Dipeptide transport via ABC system (gly-pro-L), EC 3.A.1.5.-
   H2O [cytosol] + ATP [cytosol] + gly-pro-L [extracellular space] => ADP [cytosol] + Phosphate [cytosol] + H+ [cytosol] + gly-pro-L [cytosol]
   Genes: (L083_RS26645 and L083_RS05090 and L083_RS38515 and L083_RS13370 and L083_RS22650) or (L083_RS05080 and L083_RS13375) or (L083_RS05085 and L083_RS16130 and L083_RS38520 and L083_RS13365) or (L083_RS20190 and L083_RS13360 and L083_RS22635) or (L083_RS19770 and L083_RS16120 and L083_RS07720 and L083_RS26680 and L083_RS38530 and L083_RS05070 and L083_RS26635)

39. sulfate transport in via proton symport, EC 2.A.53.-.-
   Sulfate [extracellular space] + H+ [extracellular space] <=> Sulfate [cytosol] + H+ [cytosol]
   Genes: L083_RS10855

40. cytochrome-c oxidase (H+/e- = 2), EC 1.9.3.1
   0.5 O2 [cytosol] + 6 H+ [cytosol] + 2 Cytochrome c2+ [cytosol] <=> H2O [cytosol] + 4 H+ [extracellular space] + 2 Cytochrome c3+ [cytosol]
   Genes: L083_RS07760 and L083_RS09350 and L083_RS06245 and L083_RS09380

41. D-ribose transport out via ABC system, EC 3.A.1.2.-
   H2O [cytosol] + ATP [cytosol] + D-Ribose [cytosol] => ADP [cytosol] + Phosphate [cytosol] + H+ [cytosol] + D-Ribose [extracellular space]
   Genes: L083_RS02775 and L083_RS08200 and L083_RS02790 and L083_RS38200 and L083_RS27400 and L083_RS18330 and L083_RS02785 and L083_RS18335

42. Gly-Leu ABC transporters, EC 3.A.1.5.-
   H2O [cytosol] + ATP [cytosol] + Gly-Leu [extracellular space] => ADP [cytosol] + Phosphate [cytosol] + H+ [cytosol] + Gly-Leu [cytosol]
   Genes: (L083_RS26645 and L083_RS05090 and L083_RS38515 and L083_RS13370 and L083_RS22650) or (L083_RS05080 and L083_RS13375) or (L083_RS05085 and L083_RS16130 and L083_RS38520 and L083_RS13365) or (L083_RS20190 and L083_RS13360 and L083_RS22635) or (L083_RS19770 and L083_RS16120 and L083_RS07720 and L083_RS26680 and L083_RS38530 and L083_RS05070 and L083_RS26635)

43. Biotin ABC transporter
   H2O [cytosol] + ATP [cytosol] + BIOT [extracellular space] => ADP [cytosol] + Phosphate [cytosol] + H+ [cytosol] + BIOT [cytosol]
   Genes: L083_RS08535

44. O2 transport via diffusion
   O2 [extracellular space] <=> O2 [cytosol]

45. Vitamin ABC transport
   H2O [cytosol] + ATP [cytosol] + Vitamin B12 [extracellular space] => ADP [cytosol] + Phosphate [cytosol] + H+ [cytosol] + Vitamin B12 [cytosol]
   Genes: L083_RS21350

46. Dipeptide transport via ABC system (gly-glu)
   H2O [cytosol] + ATP [cytosol] + gly-glu-L [extracellular space] => ADP [cytosol] + Phosphate [cytosol] + H+ [cytosol] + gly-glu-L [cytosol]
   Genes: (L083_RS26645 and L083_RS05090 and L083_RS22650 and L083_RS13370 and L083_RS38515) or (L083_RS05080 and L083_RS13375) or (L083_RS38520 and L083_RS16130 and L083_RS05085 and L083_RS13365) or (L083_RS22635 and L083_RS13360 and L083_RS20190) or (L083_RS19770 and L083_RS16120 and L083_RS07720 and L083_RS26680 and L083_RS38530 and L083_RS05070 and L083_RS26635)

47. oligopeptide-transporting ATPase, EC 3.6.3.23, 3.A.1.5.-
   H2O [cytosol] + ATP [cytosol] + Ala-Gln [extracellular space] => ADP [cytosol] + Phosphate [cytosol] + H+ [cytosol] + Ala-Gln [cytosol]
   Genes: (L083_RS26645 and L083_RS05090 and L083_RS22650 and L083_RS13370 and L083_RS38515) or (L083_RS05080 and L083_RS13375) or (L083_RS38520 and L083_RS16130 and L083_RS05085 and L083_RS13365) or (L083_RS22635 and L083_RS13360 and L083_RS20190) or (L083_RS19770 and L083_RS16120 and L083_RS07720 and L083_RS26680 and L083_RS38530 and L083_RS05070 and L083_RS26635)

48. Dipeptide transport via ABC system (met-ala), EC 3.A.1.5.-
   H2O [cytosol] + ATP [cytosol] + met-L-ala-L [extracellular space] => ADP [cytosol] + Phosphate [cytosol] + H+ [cytosol] + met-L-ala-L [cytosol]
   Genes: (L083_RS26645 and L083_RS05090 and L083_RS22650 and L083_RS13370 and L083_RS38515) or (L083_RS05080 and L083_RS13375) or (L083_RS05085 and L083_RS16130 and L083_RS38520 and L083_RS13365) or (L083_RS20190 and L083_RS13360 and L083_RS22635) or (L083_RS19770 and L083_RS16120 and L083_RS07720 and L083_RS26680 and L083_RS38530 and L083_RS05070 and L083_RS26635)

49. Dipeptide transport via ABC system (gly-asn), EC 3.A.1.5.-
   H2O [cytosol] + ATP [cytosol] + gly-asn-L [extracellular space] => ADP [cytosol] + Phosphate [cytosol] + H+ [cytosol] + gly-asn-L [cytosol]
   Genes: (L083_RS26645 and L083_RS05090 and L083_RS22650 and L083_RS13370 and L083_RS38515) or (L083_RS05080 and L083_RS13375) or (L083_RS05085 and L083_RS16130 and L083_RS38520 and L083_RS13365) or (L083_RS20190 and L083_RS13360 and L083_RS22635) or (L083_RS19770 and L083_RS16120 and L083_RS07720 and L083_RS26680 and L083_RS38530 and L083_RS05070 and L083_RS26635)

50. oligopeptide-transporting ATPase, EC 3.6.3.23, 3.A.1.5.-
   H2O [cytosol] + ATP [cytosol] + Ala-His [extracellular space] => ADP [cytosol] + Phosphate [cytosol] + H+ [cytosol] + Ala-His [cytosol]
   Genes: (L083_RS26645 and L083_RS05090 and L083_RS22650 and L083_RS13370 and L083_RS38515) or (L083_RS05080 and L083_RS13375) or (L083_RS38520 and L083_RS16130 and L083_RS05085 and L083_RS13365) or (L083_RS20190 and L083_RS13360 and L083_RS22635) or (L083_RS19770 and L083_RS16120 and L083_RS07720 and L083_RS26680 and L083_RS38530 and L083_RS05070 and L083_RS26635)

51. CO2 transporter via diffusion
   CO2 [extracellular space] <=> CO2 [cytosol]

52. transport of 4-hydroxybenzyl alcohol [extraorganism-cytosol](passive)
   4-Hydroxy-benzylalcohol [cytosol] => 4-Hydroxy-benzylalcohol [extracellular space]

53. chlorideion transport out via diffusion
   Cl- [extracellular space] => Cl- [cytosol]

54. Copper transport via ABC system
   H2O [cytosol] + ATP [cytosol] + Cu2+ [extracellular space] => ADP [cytosol] + Phosphate [cytosol] + Cu2+ [cytosol] + H+ [cytosol]
   Genes: L083_RS34045 and L083_RS26490 and L083_RS13120

55. Copper-transporting ATPase, EC 3.6.3.-, 3.6.3.4, 3.A.3.-.-
   H2O [cytosol] + ATP [cytosol] + Cu2+ [cytosol] => ADP [cytosol] + Phosphate [cytosol] + Cu2+ [extracellular space] + H+ [cytosol]
   Genes: L083_RS34045 and L083_RS26490 and L083_RS13120

56. Mg2+-importing ATPase, EC 3.6.3.2, 7.2.2.m
   H2O [cytosol] + ATP [cytosol] + Mg [extracellular space] => ADP [cytosol] + Phosphate [cytosol] + H+ [cytosol] + Mg [cytosol]

57. magnesium transport in/out via permease (no H+), EC 1.A.35.-.-
   Mg [cytosol] <=> Mg [extracellular space]
   Genes: L083_RS30605

Subsystem: Transport